Siroheme biosynthesis in Tabrizicola piscis

Class: Porphyrin-containing compound metabolism. Proteins placed by automatic annotation (unreviewed entries).

Other members. Genes: cobA (EI545_01300, A0A3S8U1Z5), cobA (EI545_12825, A0A3S8U7U3)
